Organism: Gracilibacillus orientalis. Proteins placed by automatic annotation (unreviewed entries).

Sub-pathway: UDP from UMP (UMPK route)
Step 1 of 1: UMP kinase (EC 2.7.4.22). Genes: pyrH (SAMN04487943_11342, A0A1I4PVA8)
  UMP + ATP = UDP + ADP [RHEA:24400]

Sub-pathway: CTP from UDP
Step 2 of 2: CTP synthase (glutamine hydrolyzing) (EC 6.3.4.2). Genes: pyrG (SAMN04487943_10945, A0A1I4NN42)
  UTP + L-glutamine + ATP + H2O = CTP + L-glutamate + ADP + phosphate + 2 H(+) [RHEA:26426]
  L-glutamine + H2O = L-glutamate + NH4(+) [RHEA:15889]
  UTP + NH4(+) + ATP = CTP + ADP + phosphate + 2 H(+) [RHEA:16597]

Pathway: CTP biosynthesis via de novo pathway (pyrimidine metabolism) in Gracilibacillus orientalis.
